Organism: Bradyrhizobium sacchari. Proteins placed by automatic annotation (unreviewed entries).

Sub-pathway: CoA from (R)-pantothenate
Step 1 of 5: pantothenate kinase (EC 2.7.1.33). Genes: coaA (FBZ95_102891, A0A560KEL6)
  (R)-pantothenate + ATP = (R)-4'-phosphopantothenate + ADP + H(+) [RHEA:16373]
Step 3 of 5: phosphopantothenoylcysteine decarboxylase (EC 4.1.1.36); phosphopantothenate--cysteine ligase (CTP) (EC 6.3.2.5). Genes: coaBC (FBZ95_102784, A0A560KE67)
  N-[(R)-4-phosphopantothenoyl]-L-cysteine + H(+) = (R)-4'-phosphopantetheine + CO2 [RHEA:16793]
  (R)-4'-phosphopantothenate + L-cysteine + CTP = N-[(R)-4-phosphopantothenoyl]-L-cysteine + CMP + diphosphate + H(+) [RHEA:19397]
Step 4 of 5: pantetheine-phosphate adenylyltransferase (EC 2.7.7.3). Genes: coaD (FBZ95_10119, A0A560KJX3)
  (R)-4'-phosphopantetheine + ATP + H(+) = 3'-dephospho-CoA + diphosphate [RHEA:19801]
Step 5 of 5: dephospho-CoA kinase (EC 2.7.1.24). Genes: coaE (FBZ95_102908, A0A560KHZ5)
  3'-dephospho-CoA + ATP = ADP + CoA + H(+) [RHEA:18245]

Pathway: coenzyme A biosynthesis (cofactor biosynthesis) in Bradyrhizobium sacchari.
